Solute transport > primary active transport > P-type ATPase superfamily > P2 family > P2B-type calcium cation-transporting ATPase (ACA)
Oryza brachyantha, MapMan bin assignment (PLAZA 5.0)

Identifier: 24.1.2.2.2
Parent bin: Solute transport > primary active transport > P-type ATPase superfamily > P2 family

Genes assigned to this bin (10):
- LOC102699934 (calcium-transporting ATPase 5, plasma membrane-type-like)
- LOC102701595 (calcium-transporting ATPase 1, plasma membrane-type)
- LOC102710383 (calcium-transporting ATPase 2, plasma membrane-type-like)
- LOC102711394 (calcium-transporting ATPase 10, plasma membrane-type)
- LOC102713823 (probable calcium-transporting ATPase 6, plasma membrane-type)
- LOC102714728 (calcium-transporting ATPase 5, plasma membrane-type)
- LOC102718386 (calcium-transporting ATPase 5, plasma membrane-type-like)
- LOC102718955 (calcium-transporting ATPase 7, plasma membrane-type)
- LOC102722886 (calcium-transporting ATPase 5, plasma membrane-type-like)
- OB03G34160
